(R)-pantothenate biosynthesis in Gemmata obscuriglobus

Class: Cofactor biosynthesis. Proteins placed by automatic annotation (unreviewed entries).

Sub-pathway: (R)-pantoate from 3-methyl-2-oxobutanoate
Step 1 of 2: 3-methyl-2-oxobutanoate hydroxymethyltransferase (EC 2.1.2.11). Genes: panB (C1280_33815, A0A2Z3HJ47)
  (6R)-5,10-methylene-5,6,7,8-tetrahydrofolate + 3-methyl-2-oxobutanoate + H2O = 2-dehydropantoate + (6S)-5,6,7,8-tetrahydrofolate [RHEA:11824]

Sub-pathway: beta-alanine from L-aspartate
Step 1 of 1: aspartate 1-decarboxylase (EC 4.1.1.11). Genes: panD (C1280_36965, A0A2Z3HEU3)
  L-aspartate + H(+) = beta-alanine + CO2 [RHEA:19497]

Sub-pathway: (R)-pantothenate from (R)-pantoate and beta-alanine
Step 1 of 1: pantoate--beta-alanine ligase (AMP-forming) (EC 6.3.2.1). Genes: panC (C1280_15235, A0A2Z3H509)
  (R)-pantoate + beta-alanine + ATP = (R)-pantothenate + AMP + diphosphate + H(+) [RHEA:10912]
